Organism: Mycobacterium bourgelatii. Proteins placed by automatic annotation (unreviewed entries).

Member. Genes: pgsA1 (MBOU_20360, A0A7I9YMT6)
  1,2-di-(9Z-octadecenoyl)-sn-glycero-3-cytidine-5'-diphosphate + 1D-myo-inositol 3-phosphate = 1,2-di-(9Z-octadecenoyl)-sn-glycero-3-phospho-(1D-myo-inositol-3-phosphate) + CMP + H(+) [RHEA:61216]
  a CDP-1,2-diacyl-sn-glycerol + 1D-myo-inositol 3-phosphate = a 1,2-diacyl-sn-glycero-3-phospho-(1D-myo-inositol-3-phosphate) + CMP + H(+) [RHEA:60504]

Pathway: phosphatidylinositol phosphate biosynthesis (phospholipid metabolism) in Mycobacterium bourgelatii.
